UDP-alpha-D-xylose biosynthesis in Neotoma lepida

Class: Nucleotide-sugar biosynthesis. Proteins placed by automatic annotation (unreviewed entries).

Sub-pathway: UDP-alpha-D-xylose from UDP-alpha-D-glucuronate
Step 1 of 1: UDP-glucuronate decarboxylase (EC 4.1.1.35). Genes: A6R68_10520 (A0A1A6FWT4)
  UDP-alpha-D-glucuronate + H(+) = UDP-alpha-D-xylose + CO2 [RHEA:23916]

Not placed at a step:
Other members. Genes: A6R68_01229 (A0A1A6GVN3), A6R68_22622 (A0A1A6HY46)
